Pathway: AGE-RAGE signaling pathway in diabetic complications - Lemur catta (Ring-tailed lemur)
KEGG pathway lcat04933
Organism: Lemur catta (Ring-tailed lemur) (Eukaryotes > Animals > Mammals > Primates)
Genes are placed on KEGG's reference pathway by orthology. The organism may not use every step.
Class: Human Diseases > Endocrine and metabolic disease

## Interactions and regulation (reference wiring, genes placed by orthology)
  AGT activates AGTR1.
  AGTR1 indirectly activates TGFB2/TGFB3 and TGFB1.
  TGFB1 activates TGFBR2.
  TGFB2/TGFB3 activates TGFBR2.
  TGFBR1 phosphorylates SMAD2/SMAD3.
  SMAD2/SMAD3 activates SMAD4.
  Calcium cation activates PRKCA group (PRKCA, PRKCB, PRKCD, PRKCE, PRKCZ).
  PRKCA group indirectly activates MAPK1/MAPK3, MAPK14 group (MAPK14, MAPK13, MAPK12, MAPK11) and MAPK9/MAPK10/MAPK8 by phosphorylation.
  PRKCA group indirectly activates NOX4.
  MAPK14 group indirectly activates JUN and RELA/NFKB1.
  MAPK14 group indirectly activates SMAD2/SMAD3 by phosphorylation.
  JUN induces expression of TGFB1, AGER, VEGFA group (VEGFA, VEGFB, VEGFD, VEGFC), 123620186 [CCL2], SERPINE1, SELE, VCAM1, ICAM1, MMP2, IL1A/IL1B, IL6, CXCL8, TNF, F3, EDN1 and THBD.
  RELA/NFKB1 induces expression of AGER, VEGFA group, 123620186 [CCL2], SERPINE1, SELE, VCAM1, ICAM1, MMP2, IL1A/IL1B, IL6, CXCL8, TNF, F3, EDN1 and THBD.
  MAPK1/MAPK3 indirectly activates JUN and RELA/NFKB1.
  MAPK1/MAPK3 indirectly activates SMAD2/SMAD3 by phosphorylation.
  MAPK9/MAPK10/MAPK8 indirectly activates JUN and RELA/NFKB1.
  [Protein]-N(epsilon)-(carboxymethyl)lysine/[Protein]-N(epsilon)-(carboxyethyl)lysine/[Protein]-pyrraline activates AGER.
  AGER activates NOX4 and DIAPH1.
  AGER indirectly activates PLCD3 group (PLCD3, PLCD1, PLCD4, PLCB4, PLCB1, PLCB2, PLCB3, PLCG1, PLCG2, PLCE1) and PIK3CB group (PIK3CB, PIK3CA, PIK3CD, PIK3R2, PIK3R1, 123634187 [PIK3R1_2_3]).
  AGER activates JAK2 by phosphorylation.
  PLCD3 group activates Diacylglycerol and D-myo-Inositol 1,4,5-trisphosphate.
  Diacylglycerol activates PRKCA group.
  DIAPH1 indirectly activates RAC1/CDC42.
  RAC1/CDC42 indirectly activates MAPK9/MAPK10/MAPK8 and MAPK14 group.
  PIK3CB group indirectly activates AKT2/AKT3/AKT1 and CASP3.
  AKT2/AKT3/AKT1 indirectly activates RELA/NFKB1.
  JAK2 activates STAT3, STAT1/STAT3 and STAT5B/123620959 [STAT5A] by phosphorylation.
  STAT3 induces expression of PIM1 and NFATC1.
  PIM1 indirectly activates NFATC1.
  STAT5B/123620959 [STAT5A] induces expression of CCND1.
  STAT1/STAT3 induces expression of COL1A1/COL1A2.
  HRAS/KRAS/NRAS indirectly activates MAPK1/MAPK3 and MAPK14 group.
  N-Acylsphingosine indirectly activates MAPK9/MAPK10/MAPK8 and MAPK14 group.
  MAPK14 group indirectly activates FOXO1 and BAX.
  MAPK14 group indirectly inhibits BCL2.
  BAX indirectly activates CASP3.
  BCL2 indirectly activates CASP3.
  MAPK9/MAPK10/MAPK8 indirectly activates FOXO1 and BAX.
  MAPK9/MAPK10/MAPK8 indirectly inhibits BCL2.
  NOS3 indirectly activates MAPK14 group and MAPK9/MAPK10/MAPK8.
  AGER indirectly activates PRKCB.
  PRKCB indirectly activates MAPK9/MAPK10/MAPK8.
  MAPK9/MAPK10/MAPK8 indirectly activates EGR1.

## Genes
  PIK3CB (123629856): phosphatidylinositol 4,5-bisphosphate 3-kinase catalytic subunit beta isoform isoform X1 [K00922; EC 2.7.1.153]
  PIK3CA (123630278): phosphatidylinositol 4,5-bisphosphate 3-kinase catalytic subunit alpha isoform [K00922; EC 2.7.1.153]
  PIK3CD (123634506): phosphatidylinositol 4,5-bisphosphate 3-kinase catalytic subunit delta isoform [K00922; EC 2.7.1.153]
  PLCG1 (123622735): 1-phosphatidylinositol 4,5-bisphosphate phosphodiesterase gamma-1 isoform X1 [K01116; EC 3.1.4.11]
  MMP2 (123625360): 72 kDa type IV collagenase [K01398; EC 3.4.24.24]
  CDK4 (123639589): cyclin-dependent kinase 4 [K02089; EC 2.7.11.22]
  BAX (123623846): apoptosis regulator BAX isoform X1 [K02159]
  BCL2 (123621883): apoptosis regulator Bcl-2 [K02161]
  CASP3 (123638644): caspase-3 isoform X1 [K02187; EC 3.4.22.56]
  NFKB1 (123627206): nuclear factor NF-kappa-B p105 subunit isoform X1 [K02580]
  123634187: phosphatidylinositol 3-kinase regulatory subunit gamma [K02649]
  PIK3R2 (123639706): phosphatidylinositol 3-kinase regulatory subunit beta [K02649]
  PIK3R1 (123648578): phosphatidylinositol 3-kinase regulatory subunit alpha isoform X1 [K02649]
  PRKCA (123621118): protein kinase C alpha type isoform X1 [K02677; EC 2.7.11.13]
  HRAS (123642937): GTPase HRas isoform X1 [K02833]
  TNF (123631724): tumor necrosis factor [K03156]
  F3 (123635378): tissue factor [K03901]
  THBD (123622597): thrombomodulin [K03907]
  SERPINE1 (123631654): plasminogen activator inhibitor 1 [K03982]
  AGTR1 (123630151): type-1 angiotensin II receptor [K04166]
  MAPK1 (123626228): mitogen-activated protein kinase 1 [K04371; EC 2.7.11.24]
  MAPK3 (123632778): mitogen-activated protein kinase 3 isoform X1 [K04371; EC 2.7.11.24]
  IL1A (123636470): interleukin-1 alpha [K04383]
  TGFBR2 (123627989): TGF-beta receptor type-2 isoform X1 [K04388; EC 2.7.11.30]
  RAC1 (123631548): ras-related C3 botulinum toxin substrate 1 [K04392]
  CDC42 (123635868): cell division control protein 42 homolog [K04393]
  MAPK9 (123621799): mitogen-activated protein kinase 9 isoform X1 [K04440; EC 2.7.11.24]
  MAPK10 (123627295): mitogen-activated protein kinase 10 isoform X1 [K04440; EC 2.7.11.24]
  MAPK8 (123650465): mitogen-activated protein kinase 8 isoform X1 [K04440; EC 2.7.11.24]
  MAPK14 (123632869): mitogen-activated protein kinase 14 isoform X1 [K04441; EC 2.7.11.24]
  MAPK13 (123632871): mitogen-activated protein kinase 13 [K04441; EC 2.7.11.24]
  MAPK12 (123640770): mitogen-activated protein kinase 12 [K04441; EC 2.7.11.24]
  MAPK11 (123640771): mitogen-activated protein kinase 11 isoform X1 [K04441; EC 2.7.11.24]
  NFATC1 (123621580): nuclear factor of activated T-cells, cytoplasmic 1 isoform X1 [K04446]
  JAK2 (123646669): tyrosine-protein kinase JAK2 [K04447; EC 2.7.10.2]
  JUN (123635592): transcription factor AP-1 [K04448]
  AKT2 (123624322): RAC-beta serine/threonine-protein kinase isoform X1 [K04456; EC 2.7.11.1]
  AKT3 (123627566): RAC-gamma serine/threonine-protein kinase isoform X1 [K04456; EC 2.7.11.1]
  AKT1 (123643797): RAC-alpha serine/threonine-protein kinase [K04456; EC 2.7.11.1]
  SMAD2 (123621890): mothers against decapentaplegic homolog 2 [K04500]
  SMAD4 (123621953): mothers against decapentaplegic homolog 4 isoform X1 [K04501]
  CCND1 (123642799): G1/S-specific cyclin-D1 isoform X1 [K04503]
  IL1B (123637166): interleukin-1 beta [K04519]
  TGFBR1 (123645745): TGF-beta receptor type-1 isoform X1 [K04674; EC 2.7.11.30]
  STAT3 (123620960): signal transducer and activator of transcription 3 isoform X1 [K04692]
  PIM1 (123631841): serine/threonine-protein kinase pim-1 isoform X1 [K04702; EC 2.7.11.1]
  RELA (123641353): transcription factor p65 isoform X1 [K04735]
  IL6 (123646908): interleukin-6 [K05405]
  VEGFA (123631928): vascular endothelial growth factor A [K05448]
  VEGFD (123628106): vascular endothelial growth factor D isoform X1 [K05449]
  VEGFC (123638671): vascular endothelial growth factor C [K05449]
  FN1 (123644039): fibronectin isoform X1 [K05717]
  DIAPH1 (123637900): protein diaphanous homolog 1 isoform X1 [K05740]
  PLCD3 (123621046): 1-phosphatidylinositol 4,5-bisphosphate phosphodiesterase delta-3 isoform X1 [K05857; EC 3.1.4.11]
  PLCD1 (123627239): 1-phosphatidylinositol 4,5-bisphosphate phosphodiesterase delta-1 isoform X1 [K05857; EC 3.1.4.11]
  PLCD4 (123644007): 1-phosphatidylinositol 4,5-bisphosphate phosphodiesterase delta-4 isoform X1 [K05857; EC 3.1.4.11]
  PLCB4 (123622057): 1-phosphatidylinositol 4,5-bisphosphate phosphodiesterase beta-4 isoform X1 [K05858; EC 3.1.4.11]
  PLCB1 (123622065): 1-phosphatidylinositol 4,5-bisphosphate phosphodiesterase beta-1 isoform X1 [K05858; EC 3.1.4.11]
  PLCB2 (123624366): 1-phosphatidylinositol 4,5-bisphosphate phosphodiesterase beta-2 isoform X1 [K05858; EC 3.1.4.11]
  PLCB3 (123641430): 1-phosphatidylinositol 4,5-bisphosphate phosphodiesterase beta-3 isoform X1 [K05858; EC 3.1.4.11]
  PLCG2 (123625473): 1-phosphatidylinositol 4,5-bisphosphate phosphodiesterase gamma-2 [K05859; EC 3.1.4.11]
  PLCE1 (123650260): 1-phosphatidylinositol 4,5-bisphosphate phosphodiesterase epsilon-1 [K05860; EC 3.1.4.11]
  PRKCD (123623170): protein kinase C delta type isoform X1 [K06068; EC 2.7.11.13]
  COL1A1 (123620722): collagen alpha-1(I) chain isoform X1 [K06236]
  COL1A2 (123647251): collagen alpha-2(I) chain [K06236]
  COL4A5 (123628143): collagen alpha-5(IV) chain isoform X1 [K06237]
  COL4A6 (123628302): collagen alpha-6(IV) chain [K06237]
  COL4A3 (123644098): collagen alpha-3(IV) chain [K06237]
  COL4A4 (123644099): collagen alpha-4(IV) chain [K06237]
  COL4A1 (123649315): collagen alpha-1(IV) chain [K06237]
  COL4A2 (123649345): collagen alpha-2(IV) chain [K06237]
  ICAM1 (123634153): intercellular adhesion molecule 1 [K06490]
  SELE (123634677): E-selectin [K06494]
  VCAM1 (123635347): vascular cell adhesion protein 1 isoform X1 [K06527]
  CDKN1B (123639989): cyclin-dependent kinase inhibitor 1B [K06624]
  FOXO1 (123649234): forkhead box protein O1 [K07201]
  KRAS (123639921): GTPase KRas [K07827]
  NRAS (123635081): GTPase NRas [K07828]
  EGR1 (123637822): early growth response protein 1 [K09203]
  AGT (123627605): LOW QUALITY PROTEIN: angiotensinogen [K09821]
  CXCL8 (123624520): interleukin-8 [K10030]
  STAT1 (123643619): signal transducer and activator of transcription 1-alpha/beta [K11220]
  123620959: signal transducer and activator of transcription 5A [K11223]
  STAT5B (123620957): signal transducer and activator of transcription 5B isoform X1 [K11224]
  NOS3 (123647518): nitric oxide synthase, endothelial [K13242; EC 1.14.13.39]
  TGFB1 (123624079): transforming growth factor beta-1 proprotein isoform X1 [K13375]
  TGFB2 (123626839): transforming growth factor beta-2 proprotein isoform X1 [K13376]
  TGFB3 (123646462): transforming growth factor beta-3 proprotein isoform X1 [K13377]
  123620186: C-C motif chemokine 2 [K14624]
  EDN1 (123638261): endothelin-1 [K16366]
  VEGFB (123641432): vascular endothelial growth factor B isoform X1 [K16858]
  PRKCE (123636878): protein kinase C epsilon type isoform X1 [K18050; EC 2.7.11.13]
  PRKCZ (123635996): protein kinase C zeta type isoform X1 [K18952; EC 2.7.11.13]
  PRKCB (123632490): protein kinase C beta type isoform X1 [K19662; EC 2.7.11.13]
  COL3A1 (123643683): collagen alpha-1(III) chain [K19720]
  AGER (123631780): advanced glycosylation end product-specific receptor isoform X1 [K19722]
  NOX4 (123642236): NADPH oxidase 4 isoform X1 [K21423; EC 1.6.3.-]
  SMAD3 (123631693): mothers against decapentaplegic homolog 3 isoform X1 [K23605]
